Pathway: D-Amino acid metabolism - Vidua macroura (Pin-tailed whydah)
KEGG pathway vmc00470
Organism: Vidua macroura (Pin-tailed whydah) (Eukaryotes > Animals > Birds > Passeriformes)
The steps and any description are KEGG's general ones. This genome's genes are matched to them by orthology.
Only part of this genome's gene assignments is listed here.
Class: Metabolism > Metabolism of other amino acids

[Reactions]
* cis-4-Hydroxy-D-proline => 1-Pyrroline-4-hydroxy-2-carboxylate. cis-4-Hydroxy-D-proline + Oxygen <=> 1-Pyrroline-4-hydroxy-2-carboxylate + Hydrogen peroxide (R04221, EC 1.4.3.3). Catalysed by D-amino-acid oxidase: DAO (128816513).
* D-Ornithine => 5-Amino-2-oxopentanoic acid. D-Ornithine + H2O + Oxygen <=> 5-Amino-2-oxopentanoic acid + Ammonia + Hydrogen peroxide (R02457, EC 1.4.3.3). Catalysed by D-amino-acid oxidase: DAO.
* D-Arginine => 5-Guanidino-2-oxopentanoate. D-Arginine + H2O + Oxygen <=> 5-Guanidino-2-oxopentanoate + Ammonia + Hydrogen peroxide (R02923, EC 1.4.3.3). Catalysed by D-amino-acid oxidase: DAO.
* D-Aspartate => Oxaloacetate. D-Aspartate + H2O + Oxygen <=> Oxaloacetate + Ammonia + Hydrogen peroxide (R00359, EC 1.4.3.1). Catalysed by D-aspartate oxidase: DDO (128805728).
* D-Glutamine => D-Glutamate. D-Glutamine + H2O <=> D-Glutamate + Ammonia (R01579, EC 3.5.1.2). Catalysed by glutaminase: GLS (128810228).
* D-Glutamate => 5-Oxo-D-proline. D-Glutamate <=> 5-Oxo-D-proline + H2O (R01583, EC 4.2.1.48). Catalysed by D-glutamate cyclase: DGLUCY (128808511).
* L-Serine <=> D-Serine (R00589, EC 5.1.1.18). Catalysed by serine racemase: SRR (128817084).
* D-Proline => 1-Pyrroline-2-carboxylate. D-Proline + Oxygen <=> 1-Pyrroline-2-carboxylate + Hydrogen peroxide (R02894, EC 1.4.3.3). Catalysed by D-amino-acid oxidase: DAO.
